cardiolipin biosynthesis II

Organism: Nelumbo nucifera
Source: SacredlotusCyc enzyme list, placed on PMN pathways by enzyme name (computationally predicted pathway/genome database)

Steps:
1. a CDP-diacylglycerol + sn-glycerol 3-phosphate => CMP + a phosphatidylglycerophosphate + H+ (EC 2.7.8.5; PHOSPHAGLYPSYN-RXN)
   enzyme: phosphatidylglycerophosphate synthase, encoded by LOC104599329, LOC104594713
2. a phosphatidylglycerophosphate + H2O => a phosphatidylglycerol + phosphate (EC 3.1.3.27; PGPPHOSPHA-RXN)
   enzyme: phosphatidylglycerophosphatase, encoded by LOC104608394
3. a CDP-diacylglycerol + a phosphatidylglycerol => a cardiolipin + CMP + H+ (EC 2.7.8.41; RXN-8141)
   enzyme: cardiolipin synthase, encoded by LOC104599329, LOC104594713, LOC104604840

Genes (4): LOC104599329, LOC104594713, LOC104608394, LOC104604840

Identifier: PWY-5269
Pathway class: Cardiolipin Biosynthesis
Linked pathways: a CDP-diacylglycerol -> CDP-diacylglycerol biosynthesis I
Evidence in the reference record: computational

Summary (from the reference record of this pathway):
a cardiolipin is an anionic membrane phospholipid. Along with phosphatidylglycerol, the anionic lipids are important for the biogenesis and function of membranes. Cardiolipin is present in the plasma membrane of bacteria and in the mitochondrial membrane in eukaryotes. A main difference exists between bacterial and eukaryotic cardiolipin biosynthesis; In bacteria cardiolipin is formed by the condensation of two molecules of a phosphatidylglycerol, while in eukaryotes it is formed from one molecule of a CDP-diacylglycerol and one molecule of a phosphatidylglycerol. In all eukaryotes, cardiolipin biosynthesis occurs in the inner mitochondrial membrane [PMID 15811335]. In mung bean mitochondria, the phosphatidylglycerolphosphate phosphatase activity is much higher than the phosphatidylglycerolphosphate synthase activity, resulting in a quick turn over of phosphatidylglycerolphosphate to phosphatidylglycerol [PMID 12232283]. In fact, phosphatidylglycerolphosphate is not detected in mitochondrial membranes of mung beans. It is noteworthy that, in addition to being synthesized in mitochondria, phosphatidylglycerol may also be imported from the endoplasmic reticulum to serve as the cardiolipin precursor [PMID 12609031]. The reaction catalyzed by phosphatidylglycerolphosphate synthase is the rate-limiting step of cardiolipin biosynthesis.
